A KEGG organism pathway
Organism: Shewanella xiamenensis (Prokaryotes > Bacteria > other Gammaproteobacteria > Shewanella)
Projected from a reference pathway through KEGG orthologs, so not all of it need apply to this organism.

## Reaction sequence 1
1) Pimeloyl-[acyl-carrier protein] => 8-Amino-7-oxononanoate. Pimeloyl-[acyl-carrier protein] + L-Alanine <=> 8-Amino-7-oxononanoate + Acyl-carrier protein + CO2 (R10124, EC 2.3.1.47). Catalysed by 8-amino-7-oxononanoate synthase: MKD32_08635.
2) New starting compound: Pimeloyl-CoA => 8-Amino-7-oxononanoate. Pimeloyl-CoA + L-Alanine <=> 8-Amino-7-oxononanoate + CoA + CO2 (R03210, EC 2.3.1.47). Catalysed by 8-amino-7-oxononanoate synthase: MKD32_08635.
3) 8-Amino-7-oxononanoate => 7,8-Diaminononanoate. S-Adenosyl-L-methionine + 8-Amino-7-oxononanoate <=> S-Adenosyl-4-methylthio-2-oxobutanoate + 7,8-Diaminononanoate (R03231, EC 2.6.1.62). Catalysed by adenosylmethionine---8-amino-7-oxononanoate aminotransferase: bioA (MKD32_08625).
4) 7,8-Diaminononanoate => Dethiobiotin. ATP + 7,8-Diaminononanoate + CO2 <=> ADP + Orthophosphate + Dethiobiotin (R03182, EC 6.3.3.3). Catalysed by dethiobiotin synthetase: bioD (MKD32_08645).
5) Dethiobiotin => Biotin. Dethiobiotin + Sulfur donor + 2 S-Adenosyl-L-methionine + 2 e- + 2 H+ <=> Biotin + 2 L-Methionine + 2 5'-Deoxyadenosine (R01078, EC 2.8.1.6). Catalysed by biotin synthase: hydE (MKD32_03715), bioB (MKD32_08630).

## Reaction sequence 2 (genes listed for only part of it)
1) Malonyl-[acyl-carrier protein] => Malonyl-[acp] methyl ester. S-Adenosyl-L-methionine + Malonyl-[acyl-carrier protein] <=> S-Adenosyl-L-homocysteine + Malonyl-[acp] methyl ester (R09543, EC 2.1.1.197). Catalysed by malonyl-CoA O-methyltransferase: bioC (MKD32_08640).
2) Malonyl-[acp] methyl ester => 3-Ketoglutaryl-[acp] methyl ester. Malonyl-[acp] methyl ester + Malonyl-[acyl-carrier protein] <=> 3-Ketoglutaryl-[acp] methyl ester + CO2 + Acyl-carrier protein (R10115, EC 2.3.1.179, 2.3.1.41). Catalysed by 3-oxoacyl-[acyl-carrier-protein] synthase I: MKD32_01865, fabB (MKD32_07450); 3-oxoacyl-[acyl-carrier-protein] synthase II: MKD32_01850, fabF (MKD32_08435).
3) 3-Ketoglutaryl-[acp] methyl ester => 3-Hydroxyglutaryl-[acp] methyl ester. 3-Ketoglutaryl-[acp] methyl ester + NADPH + H+ <=> 3-Hydroxyglutaryl-[acp] methyl ester + NADP+ (R10116, EC 1.1.1.100). Catalysed by 3-oxoacyl-[acyl-carrier protein] reductase: MKD32_01855, MKD32_06535, MKD32_06910, fabG (MKD32_08425), MKD32_13470.
4) 3-Hydroxyglutaryl-[acp] methyl ester => Enoylglutaryl-[acp] methyl ester. 3-Hydroxyglutaryl-[acp] methyl ester <=> Enoylglutaryl-[acp] methyl ester + H2O (R10117, EC 4.2.1.59). Catalysed by 3-hydroxyacyl-[acyl-carrier-protein] dehydratase: fabZ (MKD32_13665).
5) Enoylglutaryl-[acp] methyl ester => Glutaryl-[acp] methyl ester. Reaction R10118. No gene is listed for this step.
6) Glutaryl-[acp] methyl ester => 3-Ketopimeloyl-[acp] methyl ester. Glutaryl-[acp] methyl ester + Malonyl-[acyl-carrier protein] <=> 3-Ketopimeloyl-[acp] methyl ester + CO2 + Acyl-carrier protein (R10119, EC 2.3.1.179, 2.3.1.41). Catalysed by 3-oxoacyl-[acyl-carrier-protein] synthase I: MKD32_01865, fabB; 3-oxoacyl-[acyl-carrier-protein] synthase II: MKD32_01850, fabF.
7) 3-Ketopimeloyl-[acp] methyl ester => 3-Hydroxypimeloyl-[acp] methyl ester. 3-Ketopimeloyl-[acp] methyl ester + NADPH + H+ <=> 3-Hydroxypimeloyl-[acp] methyl ester + NADP+ (R10120, EC 1.1.1.100). Catalysed by 3-oxoacyl-[acyl-carrier protein] reductase: MKD32_01855, MKD32_06535, MKD32_06910, fabG, MKD32_13470.
8) 3-Hydroxypimeloyl-[acp] methyl ester => Enoylpimeloyl-[acp] methyl ester. 3-Hydroxypimeloyl-[acp] methyl ester <=> Enoylpimeloyl-[acp] methyl ester + H2O (R10121, EC 4.2.1.59). Catalysed by 3-hydroxyacyl-[acyl-carrier-protein] dehydratase: fabZ.
9) Enoylpimeloyl-[acp] methyl ester => Pimeloyl-[acyl-carrier protein] methyl ester. Reaction R10122. No gene is listed for this step.
10) Pimeloyl-[acyl-carrier protein] methyl ester => Pimeloyl-[acyl-carrier protein]. Pimeloyl-[acyl-carrier protein] methyl ester + H2O <=> Pimeloyl-[acyl-carrier protein] + Methanol (R09725, EC 3.1.1.85). Catalysed by pimeloyl-[acyl-carrier protein] methyl ester esterase: bioH (MKD32_19870).

## Further reactions
8-Amino-7-(carboxyamino)nonanoate => Dethiobiotin. 8-Amino-7-(carboxyamino)nonanoate + ATP <=> Dethiobiotin + ADP + Orthophosphate (R12934, EC 6.3.3.3). Catalysed by dethiobiotin synthetase: bioD.
Biotin => Biotinyl-5'-AMP. ATP + Biotin <=> Diphosphate + Biotinyl-5'-AMP (R01074, EC 6.3.4.15). Catalysed by BirA family transcriptional regulator, biotin operon repressor / biotin---[acetyl-CoA-carboxylase] ligase: birA (MKD32_00980).
Biotinyl-5'-AMP => Holo-[carboxylase]. Biotinyl-5'-AMP + Apo-[carboxylase] <=> AMP + Holo-[carboxylase] (R05145, EC 6.3.4.15). Catalysed by BirA family transcriptional regulator, biotin operon repressor / biotin---[acetyl-CoA-carboxylase] ligase: birA.

Name of this pathway: Biotin metabolism - Shewanella xiamenensis
KEGG pathway sxm00780
Class: Metabolism > Metabolism of cofactors and vitamins

Biotin (vitamin H or vitamin B7) is the essential cofactor of biotin-dependent carboxylases, such as pyruvate carboxylase and acetyl-CoA carboxylase. Mammals cannot synthesize biotin, while in bacteria, fungi, and plants it is synthesized from pimelate thioester through different pathways. In E. coli and many organisms, pimelate thioester is derived from malonyl-ACP. The pathway starts with the methylation to malonyl-ACP methyl ester, followed by the fatty acid chain elongation cycle to form pimeloyl-ACP methyl ester, which is then demethylated to form pimeloyl-ACP. Pimeloyl-ACP is converted to biotin through the final four steps in the biotin bicyclic ring assembly, which are conserved among biotin-producing organisms. In B. subtilis, biotin is derived from pimeloyl-ACP formed by oxidative cleavage of long-chain acyl-ACPs. Some bacteria synthesize biotin from pimeloyl-CoA derived from pimelate. Biotin is covalently attached to biotin-dependent carboxylase by biotin protein ligase, also known as holocarboxylase synthase in mammals, to form an active holocarboxylase. After degradation of the biotinylated carboxylase into biocytin, it is further degraded by biotinidase to release free biotin, which is recycled in holocarboxylase synthesis. Biotin is catabolized by beta-oxidation of the valeric acid side chain or oxidation of sulfur in the heterocyclic ring.

## Modules complete in this genome
Biotin biosynthesis, pimeloyl-ACP/CoA => biotin (M00123)
